EMBL GEMs Clostridium taeniosporum 1 k: Reactions with no subsystem
Organism: Clostridium taeniosporum 1 k
12 reactions and 10 genes.

1. Alcohol dehydrogenase (ethanol, NADP) (ALCD2yi), EC 1.1.1.71
   Acetaldehyde + H+ + NADPH -> Ethanol + NADP+  (cytosol)
   Genes: WP_069679756.1

2. Alcohol dehydrogenase (butanol) NADP depnedent (ALCD4y), EC 1.1.1, 1.1.1.-, 1.1.1.1
   NADP+ + Butanol -> Butanal + H+ + NADPH  (cytosol)
   Genes: WP_069680682.1

3. 3 hydroxyacyl CoA dehydratase  3 hydroxydodecanoyl CoA (ECOAH5_2)
   (S)-3-Hydroxydodecanoyl-CoA <-> H2O + Trans Dodec 2 enoyl CoA  (cytosol)
   Genes: WP_069678677.1

4. Glutaredoxin reductase (GRXR), EC 1.8.4.2
   Glutaredoxin (oxidized) + 2 Reduced glutathione -> Glutaredoxin (reduced) + Oxidized glutathione  (cytosol)
   Genes: WP_069678541.1

5. SCYSSL (SCYSSL_1)
   2 Reduced glutathione + S-Sulfo-L-cysteine <-> L-Cysteine + Oxidized glutathione + H+ + Sulfite  (cytosol)

6. Cysteine lyase (nadph) (CYSLY3)
   L-Cysteine + H+ + NADPH -> L-Alanine + Hydrogen sulfide + NADP+  (cytosol)
   Genes: WP_069680992.1

7. Biomass reaction (Growth)
   0.000215957 10-Formyltetrahydrofolate + 0.497466 L-Alanine + 0.000215957 S-Adenosyl-L-methionine + 0.286451 L-Arginine + 0.233442 L-Asparagine + 0.233442 L-Aspartate + 52.4155 ATP + 0.00504062 Calcium + 0.00504062 Chloride + 0.000557809 CoA + 9.68419e-05 Co2+ + 0.129292 CTP + 0.000686609 Cu2+ + 0.0886878 L-Cysteine + 0.0253397 DATP + 0.0261638 DCTP + 0.0261638 DGTP + 0.0253397 DTTP + 0.000215957 FAD + 0.00650293 Fe2+ + 0.00756142 Fe3+ + 0.254849 L-Glutamine + 0.254849 L-Glutamate + 0.59329 Glycine + 0.208303 GTP + 47.0666 H2O + 0.0917461 L-Histidine + 0.281354 L-Isoleucine + 0.189029 Potassium + 0.436303 L-Leucine + 0.332324 L-Lysine + 0.148832 L-Methionine + 0.00840103 Magnesium + 0.000215957 5,10-Methylenetetrahydrofolate + 0.000669178 Mn2+ + 9.68419e-05 Menaquinol 8 + 0.00177318 NAD+ + 0.000432883 NADP+ + 0.179414 L-Phenylalanine + 0.214074 L-Proline + 0.000215957 Pyridoxal 5'-phosphate + 0.000215957 Riboflavin + 0.208977 L-Serine + 0.004201 Sulfate + 0.000215957 5,6,7,8-Tetrahydrofolate + 0.000215957 Thiamine diphosphate + 0.245675 L-Threonine + 0.0550478 L-Tryptophan + 0.133541 L-Tyrosine + 0.0968419 Undecaprenyl-diphospho-N-acetylmuramoyl-(N-acetylglucosamine)-L-ala-D-glu-meso-2,6-diaminopimeloyl-D-ala-D-ala + 0.139553 UTP + 0.409798 L-Valine + 0.000330231 Zinc -> 52.2462 ADP + 52.2462 H+ + 52.242 Phosphate + 0.749462 Diphosphate  (cytosol)

8. 3 hydroxyacyl CoA dehydrogenase  acetoacetyl CoA (HACD1_2)
   Acetoacetyl-CoA + H+ + NADH <-> NAD+ + S 3 Hydroxybutyryl CoA  (cytosol)
   Genes: WP_069678681.1

9. 3 hydroxyacyl CoA dehydratase  3 hydroxybutanoyl CoA (ECOAH1_2)
   S 3 Hydroxybutyryl CoA <-> Crotonoyl-CoA + H2O  (cytosol)
   Genes: WP_069678677.1

10. NADH oxidase (NOX), EC 1.6.3.3
   H+ + NADH + O2 -> Hydrogen peroxide + NAD+  (cytosol)
   Genes: WP_069679242.1 and WP_069679243.1

11. Ferredoxin : nadp reductase (FRNDPR2r_1)
   H+ + NADH + 2 NADP+ + Ferredoxin (reduced form 4:2) -> NAD+ + 2 NADPH + Ferredoxin (oxidized form 4:2)  (cytosol)
   Genes: WP_069680535.1

12. Pyruvate synthase (POR_2)
   CoA + Pyruvate + Ferredoxin (oxidized form 4:2) <-> Acetyl-CoA + CO2 + H+ + Ferredoxin (reduced form 4:2)  (cytosol)
   Genes: WP_069679039.1

Genes: WP_069679756.1, WP_069680682.1, WP_069680992.1, WP_069678677.1, WP_069680535.1, WP_069678541.1, WP_069678681.1, WP_069679242.1, WP_069679243.1, WP_069679039.1